MapMan bin: Protein modification > acetylation > NatC N-terminal acetylase complex > catalytic component NAA30
Species: Cenchrus purpureus
Database: MapMan bin assignment (PLAZA 5.0)
Identifier: 18.2.3.1
Parent bin: Protein modification > acetylation > NatC N-terminal acetylase complex

Genes assigned to this bin (1):
- GWHGAORA001769
